D-alanine biosynthesis in Planotetraspora kaengkrachanensis

Class: Amino-acid biosynthesis. Proteins placed by automatic annotation (unreviewed entries).

Sub-pathway: D-alanine from L-alanine
Step 1 of 1: alanine racemase (EC 5.1.1.1). Genes: alr (Pka01_55340, A0A8J3V8Z3)
  L-alanine = D-alanine [RHEA:20249]
